# Cell cycle organisation > cell cycle control > regulation > regulatory kinase (WEE1)

Organism: Carpinus fangiana
Source: MapMan bin assignment (PLAZA 5.0)

Genes assigned to this bin (1):
- Cfa005976

Identifier: 13.1.2.4
Parent bin: Cell cycle organisation > cell cycle control > regulation
